Sulfur relay system - Azospirillum lipoferum
KEGG pathway ali04122
Organism: Azospirillum lipoferum (Prokaryotes > Bacteria > Alphaproteobacteria > Azospirillum)
Derived from the reference map by orthology, which does not show that the pathway is active here.
Class: Genetic Information Processing > Folding, sorting and degradation

## Interactions and regulation (reference wiring, genes placed by orthology)
nifS2 group (nifS2, iscS2, nifS1, iscS1) activates sseA/AZOLI_p10271 [TST].
nifS2 group activates tusA/AZOLI_p40469 [tusA].
moaD group (moaD, AZOLI_2335 [moaD], AZOLI_p20535 [moaD], AZOLI_p40584 [moaD]) binds thiF/moeB.
moaD group activates moaE.
nifS2 group activates thiF/moeB.

## Genes
nifS2 (AZOLI_0544): cysteine desulfurase (Nitrogenase metalloclusters biosynthesis protein nifS) [K04487; EC 2.8.1.7]
iscS2 (AZOLI_1976): Cysteine desulfurase [K04487; EC 2.8.1.7]
nifS1 (AZOLI_2317): cysteine desulfurase (Nitrogenase metalloclusters biosynthesis protein nifS) [K04487; EC 2.8.1.7]
iscS1 (AZOLI_p30438): cysteine desulfurase [K04487; EC 2.8.1.7]
sseA (AZOLI_1574): 3-mercaptopyruvate sulfurtransferase [K01011; EC 2.8.1.1, 2.8.1.2]
AZOLI_p10271: putative Rhodanese-related sulfurtransferase [K01011; EC 2.8.1.1, 2.8.1.2]
tusA (AZOLI_p30188): sulfurtransferase [K04085; EC 2.8.1.-]
AZOLI_p40469: Putative regulator of disulfide-bond formation, SirA family [K04085; EC 2.8.1.-]
trmU (AZOLI_1980): tRNA (5-methylaminomethyl-2-thiouridylate)-methyltransferase [K00566; EC 2.8.1.13]
moaE (AZOLI_1304): Molybdenum cofactor biosynthesis protein E [K03635; EC 2.8.1.12]
moaA (AZOLI_0623): Molybdenum cofactor biosynthesis protein A [K03639; EC 4.1.99.22]
moaD (AZOLI_1303): Molybdenum cofactor biosynthesis protein D [K03636]
AZOLI_2335: putative Molybdopterin converting factor [K03636]
AZOLI_p20535: putative Molybdopterin converting factor [K03636]
AZOLI_p40584: putative Molybdopterin converting factor [K03636]
thiF (AZOLI_2660): thiamin (thiazole moiety) biosynthesis protein [K21029; EC 2.7.7.80]
moeB (AZOLI_2334): molybdopterin synthase sulfurylase [K21147; EC 2.7.7.80, 2.7.7.-, 2.8.1.11, 2.8.1.-]
moaC (AZOLI_1093): molybdenum cofactor biosynthesis protein C [K03637; EC 4.6.1.17]
mogA (AZOLI_p30083): molybdochelatase (Molybdopterin biosynthesis) [K03831; EC 2.7.7.75]
moaB (AZOLI_p50250): Molybdopterin biosynthesis enzyme [K03638; EC 2.7.7.75]
thiS (AZOLI_0319): thiamine biosynthesis protein ThiS [K03154]
